Organism: Chryseobacterium manosquense. Proteins placed by automatic annotation (unreviewed entries).

Sub-pathway: L-valine from pyruvate
Step 1 of 4: acetolactate synthase (EC 2.2.1.6). Genes: ilvN (H0S70_05570, A0A7H1DZN3), ilvB (H0S70_05575, A0A7H1DZN4)
  2 pyruvate + H(+) = (2S)-2-acetolactate + CO2 [RHEA:25249]
Step 3 of 4: dihydroxy-acid dehydratase (EC 4.2.1.9). Genes: ilvD (H0S70_05580, A0A7H1DZN5)
  (2R,3R)-2,3-dihydroxy-3-methylpentanoate = (S)-3-methyl-2-oxopentanoate + H2O [RHEA:27694]
  (2R)-2,3-dihydroxy-3-methylbutanoate = 3-methyl-2-oxobutanoate + H2O [RHEA:24809]
Step 4 of 4: branched-chain-amino-acid transaminase (EC 2.6.1.42). Genes: H0S70_02690 (A0A7H1DY57), ilvE (H0S70_05585, A0A7H1DZN6)
  L-isoleucine + 2-oxoglutarate = (S)-3-methyl-2-oxopentanoate + L-glutamate [RHEA:24801]
  L-leucine + 2-oxoglutarate = 4-methyl-2-oxopentanoate + L-glutamate [RHEA:18321]
  L-valine + 2-oxoglutarate = 3-methyl-2-oxobutanoate + L-glutamate [RHEA:24813]

Not placed at a step:
Other members. Genes: ilvC (H0S70_05565, A0A7H1DZN2)

Pathway: L-valine biosynthesis (amino-acid biosynthesis) in Chryseobacterium manosquense.
